# Cagra.3373s0030 targets

Organism: Capsella grandiflora
Source: PlantRegMap
Method: promoter scan with the factor's binding motif, no further support

Genes with the motif in their promoter (342):
Cagra.0007s0093, Cagra.0016s0001, Cagra.0027s0007, Cagra.0027s0008, Cagra.0043s0015, Cagra.0043s0019, Cagra.0050s0045, Cagra.0050s0061, Cagra.0056s0029, Cagra.0062s0019, Cagra.0062s0026, Cagra.0062s0041, Cagra.0077s0023, Cagra.0084s0074, Cagra.0086s0008, Cagra.0086s0014, Cagra.0086s0023, Cagra.0086s0043, Cagra.0090s0026, Cagra.0110s0011, Cagra.0114s0009, Cagra.0133s0007, Cagra.0133s0008, Cagra.0133s0090, Cagra.0133s0118,
Cagra.0133s0119, Cagra.0133s0127, Cagra.0173s0010, Cagra.0196s0004, Cagra.0216s0012, Cagra.0239s0003, Cagra.0239s0014, Cagra.0239s0015, Cagra.0239s0036, Cagra.0248s0035, Cagra.0248s0093, Cagra.0248s0132, Cagra.0248s0133, Cagra.0255s0012, Cagra.0255s0013, Cagra.0255s0031, Cagra.0263s0003, Cagra.0316s0027, Cagra.0334s0037, Cagra.0349s0001, Cagra.0349s0003, Cagra.0380s0022, Cagra.0380s0064, Cagra.0402s0052, Cagra.0407s0006,
Cagra.0407s0007, Cagra.0410s0014, Cagra.0434s0032, Cagra.0434s0058, Cagra.0531s0014, Cagra.0535s0007, Cagra.0542s0025, Cagra.0542s0036, Cagra.0551s0045, Cagra.0568s0141, Cagra.0568s0166, Cagra.0578s0071, Cagra.0596s0004, Cagra.0596s0024, Cagra.0596s0031, Cagra.0605s0040, Cagra.0605s0059, Cagra.0612s0013, Cagra.0612s0109, Cagra.0622s0010, Cagra.0622s0011, Cagra.0635s0018, Cagra.0645s0027, Cagra.0664s0060, Cagra.0684s0028,
Cagra.0686s0034, Cagra.0686s0041, Cagra.0690s0001, Cagra.0690s0048, Cagra.0691s0003, Cagra.0712s0011, Cagra.0716s0012, Cagra.0716s0036, Cagra.0751s0032, Cagra.0799s0022, Cagra.0805s0011, Cagra.0807s0008, Cagra.0821s0005, Cagra.0897s0045, Cagra.0925s0042, Cagra.0993s0003, Cagra.0993s0014, Cagra.0993s0069, Cagra.0993s0090, Cagra.1008s0001, Cagra.10445s0010, Cagra.10445s0011, Cagra.10496s0001, Cagra.1062s0009, Cagra.10664s0002,
Cagra.1078s0008, Cagra.1080s0008, Cagra.1080s0009, Cagra.1085s0027, Cagra.1085s0033, Cagra.1085s0034, Cagra.1085s0077, Cagra.11146s0001, Cagra.11298s0002, Cagra.11298s0003, Cagra.11315s0001, Cagra.11315s0006, Cagra.11502s0002, Cagra.1183s0005, Cagra.1194s0010, Cagra.1194s0042, Cagra.1194s0050, Cagra.11974s0001, Cagra.1225s0078, Cagra.1225s0102, Cagra.1225s0104, Cagra.1226s0043, Cagra.12402s0001, Cagra.1261s0006, Cagra.1262s0026,
Cagra.1268s0013, Cagra.13056s0008, Cagra.1305s0018, Cagra.1317s0070, Cagra.13370s0001, Cagra.13389s0008, Cagra.1361s0024, Cagra.1361s0060, Cagra.1365s0003, Cagra.1365s0004, Cagra.1365s0024, Cagra.1365s0123, Cagra.1383s0061, Cagra.1410s0003, Cagra.14503s0002, Cagra.14571s0002, Cagra.14571s0003, Cagra.15018s0002, Cagra.1508s0090, Cagra.15405s0001, Cagra.15542s0003, Cagra.1554s0002, Cagra.1562s0021, Cagra.15669s0001, Cagra.1569s0015,
Cagra.1595s0006, Cagra.16119s0001, Cagra.1642s0007, Cagra.1642s0089, Cagra.16435s0017, Cagra.1645s0001, Cagra.16662s0001, Cagra.16662s0002, Cagra.1670s0022, Cagra.1671s0003, Cagra.1671s0004, Cagra.1671s0005, Cagra.1671s0023, Cagra.1671s0150, Cagra.1671s0201, Cagra.1671s0368, Cagra.1681s0016, Cagra.1696s0001, Cagra.1704s0003, Cagra.1725s0009, Cagra.1725s0030, Cagra.1725s0050, Cagra.1725s0063, Cagra.17308s0004, Cagra.1757s0012,
Cagra.1772s0014, Cagra.1772s0015, Cagra.1772s0022, Cagra.18121s0008, Cagra.1822s0002, Cagra.1822s0070, Cagra.18315s0005, Cagra.1912s0004, Cagra.1917s0009, Cagra.1954s0009, Cagra.1954s0013, Cagra.1957s0008, Cagra.1961s0006, Cagra.1961s0056, Cagra.1968s0054, Cagra.1968s0103, Cagra.2007s0024, Cagra.2007s0057, Cagra.20130s0001, Cagra.2087s0002, Cagra.2097s0016, Cagra.2098s0017, Cagra.2098s0055, Cagra.2104s0028, Cagra.2117s0002,
Cagra.2129s0008, Cagra.2171s0009, Cagra.2174s0001, Cagra.2179s0004, Cagra.2179s0005, Cagra.2179s0050, Cagra.2197s0027, Cagra.21986s0003, Cagra.2235s0036, Cagra.2238s0084, Cagra.22465s0001, Cagra.2281s0003, Cagra.2306s0005, Cagra.2324s0002, Cagra.23298s0001, Cagra.2374s0043, Cagra.2374s0044, Cagra.2374s0057, Cagra.2381s0002, Cagra.2387s0007, Cagra.2407s0004, Cagra.2428s0008, Cagra.2440s0002, Cagra.24542s0001, Cagra.2460s0007,
Cagra.2460s0015, Cagra.2460s0024, Cagra.2471s0009, Cagra.2475s0001, Cagra.2495s0010, Cagra.25155s0002, Cagra.2515s0058, Cagra.2519s0048, Cagra.25489s0005, Cagra.2566s0011, Cagra.2622s0032, Cagra.2636s0023, Cagra.2675s0002, Cagra.2675s0009, Cagra.2692s0018, Cagra.2692s0030, Cagra.2733s0002, Cagra.2776s0012, Cagra.2793s0006, Cagra.2793s0008, Cagra.2848s0012, Cagra.2864s0009, Cagra.2991s0005, Cagra.2991s0019, Cagra.3025s0005,
Cagra.3132s0027, Cagra.3134s0011, Cagra.3136s0001, Cagra.3166s0027, Cagra.3217s0018, Cagra.3217s0019, Cagra.3262s0006, Cagra.3285s0005, Cagra.3373s0005, Cagra.3392s0008, Cagra.3392s0009, Cagra.3427s0006, Cagra.3449s0009, Cagra.3501s0131, Cagra.3517s0013, Cagra.3519s0021, Cagra.3756s0010, Cagra.3807s0033, Cagra.3807s0052, Cagra.3807s0057, Cagra.3807s0058, Cagra.3821s0002, Cagra.4031s0039, Cagra.4085s0006, Cagra.4138s0038,
Cagra.4169s0006, Cagra.4189s0002, Cagra.4205s0011, Cagra.4222s0012, Cagra.4227s0002, Cagra.4247s0007, Cagra.4290s0015, Cagra.4327s0011, Cagra.4395s0007, Cagra.4395s0017, Cagra.4395s0060, Cagra.4395s0071, Cagra.4395s0101, Cagra.4395s0135, Cagra.4395s0143, Cagra.4395s0162, Cagra.4395s0190, Cagra.4396s0029, Cagra.4622s0003, Cagra.4714s0005, Cagra.4715s0007, Cagra.4739s0012, Cagra.4739s0013, Cagra.4939s0001, Cagra.5058s0006,
Cagra.5105s0003, Cagra.5118s0042, Cagra.5163s0001, Cagra.5249s0015, Cagra.5393s0002, Cagra.5414s0027, Cagra.5497s0027, Cagra.5647s0046, Cagra.5804s0002, Cagra.5928s0001, Cagra.6019s0002, Cagra.6019s0004, Cagra.6133s0033, Cagra.6159s0001, Cagra.6160s0002, Cagra.6160s0016, Cagra.6254s0042, Cagra.6307s0008, Cagra.6624s0027, Cagra.6624s0037, Cagra.6704s0002, Cagra.6777s0004, Cagra.6777s0011, Cagra.6845s0011, Cagra.6942s0027,
Cagra.7055s0005, Cagra.7094s0026, Cagra.7167s0003, Cagra.7484s0002, Cagra.7524s0003, Cagra.7592s0001, Cagra.7658s0001, Cagra.8004s0002, Cagra.8005s0010, Cagra.8164s0005, Cagra.8164s0008, Cagra.8284s0006, Cagra.8287s0002, Cagra.8306s0001, Cagra.8372s0011, Cagra.9388s0002, Cagra.9757s0008
